EMBL GEMs Corynebacterium aquilae DSM 44791 S 613: Amino Acid Metabolism
Organism: Corynebacterium aquilae DSM 44791 S 613
4 reactions and 6 genes.
The model file names no subsystems; reactions are grouped by the subsystem or pathway that their identifiers have in BiGG, VMH, KEGG or MetaCyc, so a group may be only a fragment of its pathway.

- L-Alanine + H2O + NAD+ => H+ + NADH + Ammonium + Pyruvate in the cytosol. L-alanine dehydrogenase (EC 1.4.1.1), encoded by WP_075726232.1.
- Glyceraldehyde 3-phosphate + L-Glutamine + Alpha-D-Ribose 5-phosphate => L-Glutamate + H+ + 3 H2O + Phosphate + Pyridoxal 5'-phosphate in the cytosol. Pyridoxal-5-phosphate synthase, encoded by WP_075726396.1 and WP_084562874.1.
- N2-Acetyl-L-ornithine + L-Glutamate <=> N-Acetyl-L-glutamate + Ornithine in the cytosol. Ornithine transacetylase (EC 2.3.1.35), encoded by WP_075724941.1 or WP_075726012.1.
- L-Glutamate 5-semialdehyde + H2O + NAD+ => L-Glutamate + 2 H+ + NADH in the cytosol. PUTA3 (EC 1.2.1.88), encoded by WP_075727768.1.

Genes: WP_075726232.1, WP_075724941.1, WP_075726012.1, WP_075726396.1, WP_084562874.1, WP_075727768.1